Pantothenate/CoA biosynthesis in Ruminococcus gnavus ATCC 29149

Genome GCF_009831375.1 (Clostridia); 4 of 13 orthologous groups present.

- GadA, Aspartate 1-decarboxylase (COG0076; EC 4.1.1.11): RGna_RS09085 (WP_022037539.1, 478 aa)
  L-aspartate + H(+) = beta-alanine + CO2
- CoaBC, Phosphopantothenoylcysteine synthetase (COG0452; EC 4.1.1.36;EC 6.3.2.5): RGna_RS14305 (WP_022036988.1, 397 aa)
  N-[(R)-4-phosphopantothenoyl]-L-cysteine + H(+) = (R)-4'-phosphopantetheine + CO2; (R)-4'-phosphopantothenate + L-cysteine + CTP = N-[(R)-4-phosphopantothenoyl]-L-cysteine + CMP + diphosphate + H(+)
- CoaD, Phosphopantetheine adenylyltransferase (COG0669; EC 2.7.7.3): RGna_RS03555 (WP_004843418.1, 163 aa)
  (R)-4'-phosphopantetheine + ATP + H(+) = 3'-dephospho-CoA + diphosphate
- CoaE, Dephospho-CoA kinase (COG0237; EC 2.7.1.24): RGna_RS01705 (WP_004840663.1, 193 aa)
  3'-dephospho-CoA + ATP = ADP + CoA + H(+)
Not found in this genome: PanB (COG0413), PanE (COG1893), PanD (COG0853), PanC (COG0414), aPPS (COG1701), CoaA (COG1072), PanK (COG5146), PoK (COG1829), CAB4 (COG1019)
